Chorismate biosynthesis in Yersinia pseudotuberculosis

Class: Metabolic intermediate biosynthesis. Proteins placed by automatic annotation (unreviewed entries).

Other members. Genes: aroC (E7E8I8)
